One subsystem of Gut microbiome atlas model msp_0741, a genome-scale metabolic model of unclassified Sutterella (metagenomic species pangenome msp_0741): 10 reactions.
The model file names no subsystems; reactions are grouped by the subsystem or pathway that their identifiers have in BiGG, VMH, KEGG or MetaCyc, so a group may be only a fragment of its pathway.

reaction | equation | compartment | EC | gene rule | PMID
L-Tyrosine:2-oxoglutarate aminotransferase | 2-Oxoglutarate + L-Tyrosine <-> L-Glutamate + p-hydroxyphenylpyruvate | cytosol | 2.6.1.1, 2.6.1.1, 2.6.1.9, 2.6.1.5, 2.6.1.57, 2.6.1.9 | - | -
4-Hydroxybenzoyl-CoA hydrolase | H2O + 4-Hydroxybenzoyl-CoA -> CoA + H+ + 4-Hydroxybenzoate | cytosol | 3.1.2.23 | - | -
2-octaprenyl-6-hydroxyphenol methylase | S-Adenosyl-L-methionine + 2-Octaprenyl-6-hydroxyphenol -> S-Adenosyl-homocysteine + H+ + 2-Octaprenyl-6-methoxyphenol | cytosol | 2.1.1.64 | - | -
3-demethylubiquinone-9 3-o-methyltransferase | S-Adenosyl-L-methionine + 2-Octaprenyl-3-methyl-5-hydroxy-6-methoxy-1,4-benzoquinone <-> S-Adenosyl-homocysteine + Ubiquinone-8 | cytosol | 2.1.1.64 | - | -
S-adenosyl-L-methionine:3-polyprenylcatechol 1-O-methyltransferase | S-Adenosyl-L-methionine + 3-Polyprenylcatechol <-> S-Adenosyl-homocysteine + 2-Polyprenyl-6-methoxyphenol | cytosol | 2.1.1.- | - | -
rxn03397 | S-Adenosyl-L-methionine + 2-Octaprenyl-6-methoxy-1,4-benzoquinone -> S-Adenosyl-homocysteine + H+ + 2-Octaprenyl-3-methyl-6-methoxy-1,4-benzoquinone | cytosol | 2.1.1.- | - | -
rxn04673 | 1-4-Dihydroxy-2-naphthoate + Phytyl diphosphate -> CO2 + PPi + H+ + Demethylphylloquinone | cytosol | 2.5.1.- | - | -
rxn04674 | S-Adenosyl-L-methionine + Demethylphylloquinone -> S-Adenosyl-homocysteine + H+ + Vitamin K1 | cytosol | 2.1.1.- | - | -
rxn05024 | H+ + Succinylbenzoyl-CoA -> H2O + 1,4-Dihydroxy-2-naphthoyl-CoA | cytosol | 4.1.3.36 | - | -
s-adenosylmethione:2-demethylmenaquinol methyltransferase | S-Adenosyl-L-methionine + H+ + 2dmmq7 -> S-Adenosyl-homocysteine + mql7 | cytosol | 2.1.1.- | - | -

Subsystem: Ubiquinone and other terpenoid-quinone biosynthesis